Pathway: Tryptophan metabolism - Frondihabitans sucicola
KEGG pathway fsb00380
Organism: Frondihabitans sucicola (Prokaryotes > Bacteria > Actinomycetota > Frondihabitans)
Projected from a reference pathway through KEGG orthologs, so not all of it need apply to this organism.
Class: Metabolism > Amino acid metabolism

## Reactions
3-Hydroxy-L-kynurenine => 3-Hydroxyanthranilate. 3-Hydroxy-L-kynurenine + H2O <=> 3-Hydroxyanthranilate + L-Alanine (R02668, EC 3.7.1.3). Catalysed by kynureninase: GCM10025867_09990.
3-Hydroxyanthranilate => Cinnavalininate. 2 3-Hydroxyanthranilate + 4 Oxygen <=> Cinnavalininate + 2 Superoxide + 2 Hydrogen peroxide + 2 H+ (R02670, EC 1.11.1.6). Catalysed by catalase: GCM10025867_03490.
Indole-3-acetaldehyde => Indole-3-acetate. Indole-3-acetaldehyde + NAD+ + H2O <=> Indole-3-acetate + NADH + H+ (R02678, EC 1.2.1.3). Catalysed by aldehyde dehydrogenase (NAD+): GCM10025867_44580.
(Indol-3-yl)acetamide => Indole-3-acetate. (Indol-3-yl)acetamide + H2O <=> Indole-3-acetate + Ammonia (R03096, EC 3.5.1.4). Catalysed by amidase: GCM10025867_33280.
L-Formylkynurenine => Formylanthranilate. L-Formylkynurenine + H2O <=> Formylanthranilate + L-Alanine (R03936, EC 3.7.1.3). Catalysed by kynureninase: GCM10025867_09990.
L-Kynurenine => Anthranilate. L-Kynurenine + H2O <=> Anthranilate + L-Alanine (R00987, EC 3.7.1.3). Catalysed by kynureninase: GCM10025867_09990.
3-Hydroxykynurenamine => 4,8-Dihydroxyquinoline. 3-Hydroxykynurenamine + Oxygen <=> 4,8-Dihydroxyquinoline + Ammonia + Hydrogen peroxide (R04907, EC 1.4.3.4). Catalysed by monoamine oxidase: GCM10025867_42280.
2-Oxoadipate => Glutaryl-CoA. 2-Oxoadipate + CoA + NAD+ <=> Glutaryl-CoA + CO2 + NADH + H+ (R01933, EC 1.2.1.-). Catalysed by dihydrolipoyl dehydrogenase: pdhD (GCM10025867_30470).
Glutaryl-CoA => Crotonoyl-CoA. Glutaryl-CoA + Electron-transferring flavoprotein <=> Crotonoyl-CoA + Reduced electron-transferring flavoprotein + CO2 (R02488, EC 1.3.8.6). Catalysed by glutaryl-CoA dehydrogenase: gcdH (GCM10025867_25860).
5-Hydroxykynurenamine => 4,6-Dihydroxyquinoline. 5-Hydroxykynurenamine + H2O + Oxygen <=> 4,6-Dihydroxyquinoline + Ammonia + Hydrogen peroxide + H2O (R04908, EC 1.4.3.4). Catalysed by monoamine oxidase: GCM10025867_42280.
Serotonin => 5-Hydroxyindoleacetaldehyde. Serotonin + H2O + Oxygen <=> 5-Hydroxyindoleacetaldehyde + Ammonia + Hydrogen peroxide (R02908, EC 1.4.3.4). Catalysed by monoamine oxidase: GCM10025867_42280.
5-Hydroxyindoleacetaldehyde => 5-Hydroxyindoleacetate. 5-Hydroxyindoleacetaldehyde + NAD+ + H2O <=> 5-Hydroxyindoleacetate + H+ + NADH (R04903, EC 1.2.1.3). Catalysed by aldehyde dehydrogenase (NAD+): GCM10025867_44580.
Tryptamine => Indole-3-acetaldehyde. Tryptamine + H2O + Oxygen <=> Indole-3-acetaldehyde + Ammonia + Hydrogen peroxide (R02173, EC 1.4.3.4). Catalysed by monoamine oxidase: GCM10025867_42280.
